Organism: Marchantia polymorpha
Source: MapMan bin assignment (PLAZA 5.0)

Genes assigned to this bin (1):
- Mapoly0103s0006

MapMan bin: Protein modification > glycosylation > N-linked glycosylation > oligosaccharyl transferase (OST) complex > component DGL1
Identifier: 18.1.1.5.5
Parent bin: Protein modification > glycosylation > N-linked glycosylation > oligosaccharyl transferase (OST) complex
